Malonyl-CoA biosynthesis in Anaerorhabdus furcosa

Class: Lipid metabolism. Proteins placed by automatic annotation (unreviewed entries).

Sub-pathway: malonyl-CoA from acetyl-CoA
Step 1 of 1: biotin carboxylase (EC 6.3.4.14). Genes: SAMN02745191_0641 (A0A1T4KPK0)
  N(6)-biotinyl-L-lysyl-[protein] + hydrogencarbonate + ATP = N(6)-carboxybiotinyl-L-lysyl-[protein] + ADP + phosphate + H(+) [RHEA:13501]
Step 1 of 1: acetyl-CoA carboxytransferase (EC 2.1.3.15). Genes: accA (SAMN02745191_0639, A0A1T4KPE5), accD (SAMN02745191_0640, A0A1T4KPP1)
  N(6)-carboxybiotinyl-L-lysyl-[protein] + acetyl-CoA = N(6)-biotinyl-L-lysyl-[protein] + malonyl-CoA [RHEA:54728]
